XMP biosynthesis via de novo pathway in Thermomonospora umbrina

Class: Purine metabolism. Proteins placed by automatic annotation (unreviewed entries).

Sub-pathway: XMP from IMP
Step 1 of 1: IMP dehydrogenase (EC 1.1.1.205). Genes: guaB (DFJ69_3677, A0A3D9SVY0)
  IMP + NAD(+) + H2O = XMP + NADH + H(+) [RHEA:11708]
